GMP biosynthesis in Clostridium ragsdalei P11

Class: Purine metabolism. Proteins placed by automatic annotation (unreviewed entries).

Sub-pathway: GMP from XMP (L-Gln route)
Step 1 of 1: GMP synthase (glutamine-hydrolyzing) (EC 6.3.5.2). Genes: guaA (CLRAG_36610, A0A1A6AJ25)
  XMP + L-glutamine + ATP + H2O = GMP + L-glutamate + AMP + diphosphate + 2 H(+) [RHEA:11680]
